MapMan bin: Enzyme classification > EC_1 oxidoreductases > EC_1.5 oxidoreductase acting on CH-NH group of donor
Species: Digitaria exilis
Database: MapMan bin assignment (PLAZA 5.0)
Identifier: 50.1.5
Parent bin: Enzyme classification > EC_1 oxidoreductases

Genes assigned to this bin (1):
- Dexi9B01G0043690
